Organism: Glycine max
Source: MapMan bin assignment (PLAZA 5.0)

Genes assigned to this bin (2):
- LOC100780446 (leucine-rich repeat receptor protein kinase EMS1)
- LOC100808726 (leucine-rich repeat receptor protein kinase EMS1)

MapMan bin: Phytohormone action > signalling peptides > NCRP (non-cysteine-rich-peptide) category > TDL-peptide activity > TDL-peptide receptor (EMS1/MSP1)
Identifier: 11.10.1.7.2
Parent bin: Phytohormone action > signalling peptides > NCRP (non-cysteine-rich-peptide) category > TDL-peptide activity
